Organism: Moritella viscosa, genome GCA_000953735.1 (Gammaproteobacteria); 40 of 67 orthologous groups of one pathway present.

- DusA, tRNA-dihydrouridine synthase (COG0042; EC 1.3.1.91): MVIS_0342 (CED58375.1, 335 aa), MVIS_2868 (CED60791.1, 312 aa), MVIS_4037 (CED61917.1, 330 aa)
- MiaA, tRNA A37 N6-isopentenylltransferase MiaA (COG0324; EC 2.5.1.75): MVIS_0184 (CED58220.1, 307 aa), MVIS_0399 (CED58430.1, 311 aa)
- MiaB, tRNA A37 methylthiotransferase MiaB (COG0621; EC 2.8.4.3): MVIS_3910 (CED61802.1, 475 aa)
- TsaB, tRNA A37 threonylcarbamoyladenosine modification protein TsaB (COG1214): MVIS_2274 (CED60222.1, 234 aa)
- TsaC, tRNA A37 threonylcarbamoyladenosine synthetase subunit TsaC/SUA5/YrdC (COG0009; EC 2.7.7.87): MVIS_1062 (CED59067.1, 206 aa), MVIS_4331 (CED62208.1, 195 aa)
- TsaD, tRNA A37 threonylcarbamoyltransferase TsaD (COG0533; EC 2.3.1.234): MVIS_0336 (CED58369.1, 347 aa)
- TsaE, tRNA A37 threonylcarbamoyladenosine biosynthesis protein TsaE (COG0802): MVIS_0396 (CED58427.1, 158 aa)
- TcdA, tRNA A37 threonylcarbamoyladenosine dehydratase (COG1179): MVIS_4357 (CED62234.1, 262 aa)
- Bud32, tRNA A37 threonylcarbamoyltransferase component Bud32 (COG3642): MVIS_3647 (CED61550.1, 198 aa)
- TrmB, tRNA G46 N7-methylase TrmB (COG0220; EC 2.1.1.33): MVIS_3788 (CED61681.1, 233 aa), MVIS_4105 (CED61983.1, 241 aa)
- TrmD, tRNA G37 N-methylase TrmD (COG0336; EC 2.1.1.228): MVIS_0456 (CED58487.1, 248 aa)
- MnmA, tRNA U34 2-thiouridine synthase MnmA/TrmU, contains the PP-loop ATPase domain (COG0482; EC 2.8.1.13): MVIS_3273 (CED61181.1, 379 aa)
- MnmE, tRNA U34 5-carboxymethylaminomethyl modifying GTPase MnmE/TrmE (COG0486): MVIS_4434 (CED62311.1, 454 aa)
- MnmG, tRNA U34 5-carboxymethylaminomethyl modifying enzyme MnmG/GidA (COG0445): MVIS_0001 (CED58043.1, 627 aa)
- PcnB, tRNA nucleotidyltransferase/poly(A) polymerase (COG0617; EC 2.7.7.72): MVIS_0498 (CED58528.1, 389 aa), MVIS_3589 (CED61494.1, 487 aa)
- QueA, S-adenosylmethionine:tRNA-ribosyltransferase-isomerase (queuine synthetase) (COG0809; EC 2.4.99.17): MVIS_0781 (CED58810.1, 349 aa)
- QueC, 7-cyano-7-deazaguanine synthase (queuosine biosynthesis) (COG0603; EC 6.3.4.20): MVIS_1407 (CED59397.1, 242 aa)
- QueD, 6-pyruvoyl-tetrahydropterin synthase (COG0720; EC 4.1.2.50): MVIS_3058 (CED60975.1, 290 aa)
- QueE, 7-carboxy-7-deazaguanine synthase NrdG/QueE (COG0602; EC:4.3.99.3): MVIS_1391 (CED59382.1, 173 aa), MVIS_2374 (CED60321.1, 222 aa)
- QueFC, NADPH-dependent 7-cyano-7-deazaguanine reductase QueF, C-terminal domain (COG0780; EC 1.7.1.13): MVIS_3865 (CED61758.1, 284 aa)
- QueG, Epoxyqueuosine reductase QueG (queuosine biosynthesis) (COG1600; EC 1.17.99.6): MVIS_0395 (CED58426.1, 380 aa)
- SpoU, tRNA G18 (ribose-2'-O)-methylase SpoU (COG0566; EC 2.1.1.34): MVIS_0103 (CED58141.1, 228 aa), MVIS_4059 (CED61938.1, 250 aa)
- TadA, tRNA(Arg) A34 adenosine deaminase TadA (COG0590; EC 3.5.4.33): MVIS_0821 (CED58848.1, 190 aa)
- RluF, tRNA(Tyr)-35 pseudouridylate synthase RluF (COG1187): MVIS_0960 (CED58970.1, 231 aa), MVIS_1065 (CED59070.1, 335 aa), MVIS_1206 (CED59201.1, 229 aa), MVIS_2060 (CED60025.1, 398 aa), MVIS_3272 (CED61180.1, 235 aa)
- Tgt, Queuine/archaeosine tRNA-ribosyltransferase (COG0343; EC 2.4.2.29): MVIS_0782 (CED58811.1, 379 aa)
- TilS, tRNA(Ile)-lysidine synthase TilS/MesJ or tRNA-C32 2-thiocytidine synthase TtcA (COG0037; EC 6.3.4.19;EC 2.8.1.-): MVIS_2254 (CED60202.1, 309 aa), MVIS_3834 (CED61727.1, 464 aa)
- Trm4, tRNA-C34 or C48 C5-methylase Trm4/Trm9 (COG0144; EC:2.1.1.229;EC 2.1.1.-): MVIS_2137 (CED60096.1, 486 aa), MVIS_4339 (CED62216.1, 431 aa)
- Trm7, tRNA-C32/G34 (ribose-2'-O)-methylase Trm7 (COG0293; EC 2.1.1.205): MVIS_3686 (CED61588.1, 214 aa)
- TrmA, tRNA/tmRNA/rRNA uracil-C5-methylase, TrmA/RlmC/RlmD family (COG2265; EC 2.1.1.35;EC 2.1.1.189;EC 2.1.1.190): MVIS_0280 (CED58314.1, 366 aa), MVIS_0431 (CED58462.1, 444 aa)
- TrmJ, tRNA-C32,U32 (ribose-2'-O)-methylase TrmJ or a related methyltransferase (COG0565; EC 2.1.1.200): MVIS_0686 (CED58715.1, 238 aa)
- Dcm, tRNA-C38 C5-methylase DNMT2/TRDMT1 (COG0270; EC 2.1.1.204): MVIS_3992 (CED61878.1, 525 aa)
- CmoM, tRNA-U34 5-carboxymethoxyuridine methylase CmoM (COG2227; EC:2.1.1.-): MVIS_1526 (CED59510.1, 574 aa), MVIS_1693 (CED59667.1, 241 aa), MVIS_2643 (CED60573.1, 232 aa)
- TapT, tRNA-U47 aminocarboxypropyltransferase TapT (COG1187; EC:2.5.1.25): MVIS_0960 (CED58970.1, 231 aa), MVIS_1065 (CED59070.1, 335 aa), MVIS_1206 (CED59201.1, 229 aa), MVIS_2060 (CED60025.1, 398 aa), MVIS_3272 (CED61180.1, 235 aa)
- TrmL, tRNA(Leu) C34 or U34 (ribose-2'-O)-methylase TrmL, contains SPOUT domain (COG0219; EC 2.1.1.207): MVIS_0169 (CED58205.1, 154 aa), MVIS_2043 (CED60008.1, 172 aa)
- TrmN6, tRNA1(Val) A37 N6-methylase TrmN6 (COG4123; EC 2.1.1.223): MVIS_0330 (CED58363.1, 509 aa), MVIS_0504 (CED58534.1, 247 aa)
- TrmO, tRNA (Thr-GGU) A37 N6-methylase (COG1720; EC 2.1.1.-): MVIS_0522 (CED58552.1, 257 aa)
- Trm14, tRNA-G6 N2-methylase Trm14 (COG0116; EC 2.1.1.256): MVIS_2148 (CED60107.1, 710 aa)
- TruA, tRNA-U38,U39,U40 pseudouridine synthase TruA (COG0101; EC 5.4.99.12): MVIS_3047 (CED60964.1, 263 aa)
- TruB, tRNA-U55 pseudouridine synthase TruB (COG0130; EC 5.4.99.25): MVIS_3677 (CED61579.1, 321 aa)
- TruD, tRNA(Glu) U13 pseudouridine synthase TruD (COG0585; EC 5.4.99.27): MVIS_0440 (CED58471.1, 361 aa)
Not found in this genome: MiaE (COG4445), Pcc1 (COG2892), Trm11 (COG1041), MnmC (COG4121), CCA1 (COG1746), Cgi121 (COG1617), Gcd14 (COG2519), Pus10 (COG1258), SEN2 (COG1676), SelU (COG2603), Tan1 (COG1818), Thg1 (COG4021), TiaS (COG1571), TmcA (COG1444), TmcAL (COG1323), Trl1 (COG5324), Trm5 (COG2520), TrmFO (COG1206), CmoB (COG0500), TrmK (COG2384), TrmR (COG4122), TrmY (COG1901), Trm1 (COG1867), Trm10 (COG2419), Tyw1 (COG0731), Tyw3 (COG1590),  (COG2117)

Pathway or system: tRNA modification.
